Organism: Flavobacterium amnicola. Proteins placed by automatic annotation (unreviewed entries).

Sub-pathway: 1-deoxy-D-xylulose 5-phosphate from D-glyceraldehyde 3-phosphate and pyruvate
Step 1 of 1: 1-deoxy-D-xylulose-5-phosphate synthase (EC 2.2.1.7). Genes: dxs (EQG63_04340, A0A4Q1K7D7)
  D-glyceraldehyde 3-phosphate + pyruvate + H(+) = 1-deoxy-D-xylulose 5-phosphate + CO2 [RHEA:12605]

Pathway: 1-deoxy-D-xylulose 5-phosphate biosynthesis (metabolic intermediate biosynthesis) in Flavobacterium amnicola.
